Pathway: vinblastine pharmacodynamics pathway
Species: Mus musculus
Database: Rat Genome Database Pathway Ontology annotations
Description: The pathway of vinblastine-target interaction and of the biochemical or physiological responses to drug. The drug interacts with tubulin and disrupts microtubules function, particularly those at the mitotic spindle. Genetic variations can cause differences in the response of the organism to the drug.
Identifier: PW:0001678
Parent terms: is a vinblastine drug pathway
Evidence codes: ISO sequence orthology

Genes annotated directly: ISO from SMPDB (11):
Abcc10, Abcb1a, Cyp3a11, Abcc1, Tuba1b, Cdkn1a, Ralbp1, Abcc2, Abcc3, Trp53, Tubb1
